Acinetobacter sp. ACNIH1
========================

Carbohydrate-active enzymes of this genome, by CAZy family (locus or protein name [GenBank protein]).
Taxonomy ID: 1636603
Lineage: cellular organisms; Bacteria; Pseudomonadati; Pseudomonadota; Gammaproteobacteria; Moraxellales; Moraxellaceae; Acinetobacter; unclassified Acinetobacter
Glycoside Hydrolases (GH) in 14 proteins; GlycosylTransferases (GT) in 18 proteins; Carbohydrate Esterases (CE) in 3 proteins; Carbohydrate-Binding Modules (CBM) in 4 proteins

GH3 (1): C3F22_12180 [AUX90500.1]
GH19 (1): C3F22_15510 (fragment) [AUX91067.1]
GH23 (6): C3F22_16615 [AUX91373.1]; C3F22_05855 [AUX89402.1]; C3F22_03215 [AUX88929.1]; C3F22_01205 [AUX91171.1]; C3F22_16600 [AUX91370.1]; C3F22_03230 [AUX88932.1]
GH23+CBM50+CBM50+CBM50+CBM50+CBM50+CBM50+CBM50+CBM50 (1): C3F22_09315 [AUX90007.1]
GH25 (1): C3F22_15735 [AUX91104.1]
GH103 (2): C3F22_14550 [AUX90911.1]; C3F22_03930 (MltB) [AUX89060.1]
GHnc (2): C3F22_03790 [AUX89033.1]; C3F22_03925 [AUX89059.1]
GT2 (4): C3F22_16810 [AUX91407.1]; C3F22_16005 (fragment) [AUX91276.1]; C3F22_10280 [AUX90177.1]; C3F22_14860 [AUX91267.1]
GT4 (1): C3F22_15005 [AUX90984.1]
GT19 (1): C3F22_05960 [AUX89419.1]
GT20 (1): C3F22_10270 [AUX90175.1]
GT25 (1): C3F22_11795 [AUX90432.1]
GT28 (1): C3F22_13855 (MurG) [AUX90793.1]
GT30 (1): C3F22_13740 [AUX90772.1]
GT51 (3): C3F22_00240 [AUX88410.1]; C3F22_04155 (MrcB) [AUX89098.1]; C3F22_09900 (MtgA) [AUX90111.1]
GT73 (1): C3F22_11785 [AUX90430.1]
GT119 (2): C3F22_05665 [AUX89371.1]; C3F22_15955 (FtsW) [AUX91145.1]
GT121 (1): C3F22_00430 [AUX88445.1]
GTnc (1): C3F22_14995 [AUX90982.1]
CE4 (2): C3F22_04580 [AUX89170.1]; C3F22_06880 [AUX89583.1]
CE11 (1): C3F22_13825 [AUX91255.1]
CBM50 (3): C3F22_11050 [AUX90304.1]; C3F22_08610 [AUX89895.1]; C3F22_15655 [AUX91095.1]